Organism: Physcomitrium patens
Source: MapMan bin assignment (PLAZA 5.0)

Genes assigned to this bin (1):
- LOC112294848 (thioredoxin domain-containing protein PLP3B)

MapMan bin: Cytoskeleton organisation > microtubular network > microtubule Tubulin heterodimer formation > CCT-interacting tubulin folding cofactor (PLP3)
Identifier: 20.1.2.3
Parent bin: Cytoskeleton organisation > microtubular network > microtubule Tubulin heterodimer formation
